FMN biosynthesis in Micromonospora nigra

Class: Cofactor biosynthesis. Proteins placed by automatic annotation (unreviewed entries).

Sub-pathway: FMN from riboflavin (ATP route)
Step 1 of 1: riboflavin kinase (EC 2.7.1.26); FAD synthase (EC 2.7.7.2). Genes: GA0070616_4102 (A0A1C6SM18)
  riboflavin + ATP = FMN + ADP + H(+) [RHEA:14357]
  FMN + ATP + H(+) = FAD + diphosphate [RHEA:17237]
